Siroheme biosynthesis in Halomonas salipaludis

Class: Porphyrin-containing compound metabolism. Proteins placed by automatic annotation (unreviewed entries).

Other members. Genes: cobA (CK498_23415, A0A2A2ENN4), cobA (CK498_22095, A0A2A2EPD2)
